Cationic antimicrobial peptide (CAMP) resistance - Streptomyces coralus
KEGG pathway scoa01503
Organism: Streptomyces coralus (Prokaryotes > Bacteria > Actinomycetota > Streptomyces)
Genes are placed on KEGG's reference pathway by orthology. The organism may not use every step.
Class: Human Diseases > Drug resistance: antimicrobial

Genes:
  QU709_31020: N-acetylmuramoyl-L-alanine amidase [K01448; EC 3.5.1.28]
  QU709_20930: peptidylprolyl isomerase [K03767; EC 5.2.1.8]
